A KEGG organism pathway
Organism: Cupriavidus campinensis (Prokaryotes > Bacteria > Betaproteobacteria > Cupriavidus)
Projected from a reference pathway through KEGG orthologs, so not all of it need apply to this organism.

[Genes]
- M5D45_01765: single-stranded DNA-binding protein [K03111]
- recO (M5D45_11250): DNA repair protein RecO [K03584]
- recR (M5D45_10145): recombination mediator RecR [K06187]
- recA (M5D45_02590): recombinase RecA [K03553]
- polA (M5D45_12150): DNA polymerase I [K02335; EC 2.7.7.7]
- ruvA (M5D45_02295): Holliday junction branch migration protein RuvA [K03550]
- ruvB (M5D45_02290): Holliday junction branch migration DNA helicase RuvB [K03551; EC 5.6.2.4]
- ruvC (M5D45_02305): crossover junction endodeoxyribonuclease RuvC [K01159; EC 3.1.21.10]
- recG (M5D45_14075): ATP-dependent DNA helicase RecG [K03655; EC 5.6.2.4]
- dnaE (M5D45_03745): DNA polymerase III subunit alpha [K02337; EC 2.7.7.7]
- dnaN (M5D45_00010): DNA polymerase III subunit beta [K02338; EC 2.7.7.7]
- M5D45_10155: DNA polymerase III subunit gamma/tau [K02343; EC 2.7.7.7]
- holA (M5D45_14225): DNA polymerase III subunit delta [K02340; EC 2.7.7.7]
- M5D45_07315: DNA polymerase III subunit delta' [K02341; EC 2.7.7.7]
- dnaQ (M5D45_10825): DNA polymerase III subunit epsilon [K02342; EC 2.7.7.7]
- M5D45_27040: exonuclease domain-containing protein [K02342; EC 2.7.7.7]
- M5D45_13315: DNA polymerase III subunit chi [K02339; EC 2.7.7.7]
- M5D45_17050: primosomal protein N' [K04066; EC 5.6.2.4]
- priB (M5D45_09270): primosomal replication protein N [K02686]

This pathway is Homologous recombination - Cupriavidus campinensis.
KEGG pathway ccam03440
Class: Genetic Information Processing > Replication and repair
